L-glutamine degradation I

Organism: Lactococcus lactis 1064-C11
Source: Lactococcus_lactis_1064_C11_PGDB PathoLogic 1.0 (computationally predicted pathway/genome database)

Reactions in order:
1. L-glutamine + H2O => L-glutamate + ammonia + H+ (EC 3.5.1.38, 3.5.1.2; GLUTAMIN-RXN)
   part of the overall reaction L-glutamine + an L-aspartyl-[tRNAAsn] + ATP + H2O => L-glutamate + an L-asparaginyl-[tRNAAsn] + phosphate + ADP + H+
   enzyme: Aspartyl/glutamyl-tRNA(Asn/Gln) amidotransferase subunit B, encoded by gatB (PPHIGDPK_01186)
   enzyme: Glutamyl-tRNA(Gln) amidotransferase subunit A, encoded by gatA (PPHIGDPK_01188)
   enzyme: Glutamyl-tRNA(Gln) amidotransferase subunit C, encoded by gatC (PPHIGDPK_01189)

Genes (3): gatB, gatA, gatC

Identifier: GLUTAMINDEG-PWY
Pathway class: L-glutamine Degradation
Evidence: computational
